Organism: Bacteroides thetaiotaomicron VPI-5482, genome GCF_000011065.1 (Bacteroidota); 18 of 23 orthologous groups of one pathway present.

- AroGA, 3-deoxy-D-arabino-heptulosonate 7-phosphate (DAHP) synthase (COG2876; EC 2.5.1.54): BT_RS19855 (WP_008760854.1, 353 aa)
  D-erythrose 4-phosphate + phosphoenolpyruvate + H2O = 7-phospho-2-dehydro-3-deoxy-D-arabino-heptonate + phosphate
- AroB, 3-dehydroquinate synthetase (COG0337; EC 4.2.3.4): BT_RS20060 (WP_011109049.1, 353 aa)
  7-phospho-2-dehydro-3-deoxy-D-arabino-heptonate = 3-dehydroquinate + phosphate
- AroQ, 3-dehydroquinate dehydratase (COG0757; EC 4.2.1.10): BT_RS14415 (WP_008761921.1, 140 aa)
  3-dehydroquinate = 3-dehydroshikimate + H2O
- AroE, Shikimate 5-dehydrogenase (COG0169; EC 1.1.1.25): BT_RS21260 (WP_008759889.1, 248 aa)
  shikimate + NADP(+) = 3-dehydroshikimate + NADPH + H(+)
- AroK, Shikimate kinase (COG0703; EC 2.7.1.71): BT_RS17175 (WP_008767597.1, 175 aa)
  shikimate + ATP = 3-phosphoshikimate + ADP + H(+)
- AroA, 5-enolpyruvylshikimate-3-phosphate synthase (COG0128; EC 2.5.1.19): BT_RS11065 (WP_162303115.1, 409 aa)
  3-phosphoshikimate + phosphoenolpyruvate = 5-O-(1-carboxyvinyl)-3-phosphoshikimate + phosphate
- AroC, Chorismate synthase (COG0082; EC 4.2.3.5): BT_RS10560 (WP_008766481.1, 358 aa)
  5-O-(1-carboxyvinyl)-3-phosphoshikimate = chorismate + phosphate
- PheA, Chorismate mutase (COG1605; EC 5.4.99.5): BT_RS19855 (WP_008760854.1, 353 aa)
  chorismate = prephenate
- PheA2, Prephenate dehydratase (COG0077; EC 4.2.1.51): BT_RS19865 (WP_008760856.1, 282 aa)
  prephenate + H(+) = 3-phenylpyruvate + CO2 + H2O
- TyrA, Prephenate dehydrogenase (COG0287; EC 1.3.1.12): BT_RS19850 (WP_008760853.1, 257 aa)
  prephenate + NAD(+) = 3-(4-hydroxyphenyl)pyruvate + CO2 + NADH
- TrpE, Anthranilate/para-aminobenzoate synthases component I (COG0147): BT_RS02620 (WP_011107307.1, 468 aa), BT_RS03840 (WP_008765632.1, 330 aa)
- PabA, Anthranilate/para-aminobenzoate synthase component II (glutamine amidotransferase) (COG0512): BT_RS02615 (WP_008763094.1, 188 aa)
- TrpD, Anthranilate phosphoribosyltransferase glycosyltransferase domain (COG0547; EC 2.4.2.18): BT_RS02610 (WP_008763093.1, 332 aa)
  N-(5-phospho-beta-D-ribosyl)anthranilate + diphosphate = 5-phospho-alpha-D-ribose 1-diphosphate + anthranilate
- TrpF, Phosphoribosylanthranilate isomerase (COG0135; EC 5.3.1.24): BT_RS02600 (WP_008765047.1, 207 aa)
  N-(5-phospho-beta-D-ribosyl)anthranilate = 1-(2-carboxyphenylamino)-1-deoxy-D-ribulose 5-phosphate
- TrpC, Indole-3-glycerol phosphate synthase (COG0134; EC 4.1.1.48): BT_RS02605 (WP_008765048.1, 260 aa)
  1-(2-carboxyphenylamino)-1-deoxy-D-ribulose 5-phosphate + H(+) = (1S,2R)-1-C-(indol-3-yl)glycerol 3-phosphate + CO2 + H2O
- TrpA, Tryptophan synthase alpha chain (COG0159; EC 4.2.1.20): BT_RS02595 (WP_008765046.1, 256 aa)
  (1S,2R)-1-C-(indol-3-yl)glycerol 3-phosphate + L-serine = D-glyceraldehyde 3-phosphate + L-tryptophan + H2O
- TrpB, Tryptophan synthase beta chain (COG0133; EC 4.2.1.20): BT_RS02625 (WP_011107308.1, 394 aa)
  (1S,2R)-1-C-(indol-3-yl)glycerol 3-phosphate + L-serine = D-glyceraldehyde 3-phosphate + L-tryptophan + H2O
- TrpB2, Predicted alternative tryptophan synthase beta-subunit (paralog of TrpB) (COG1350; EC 4.2.1.20): BT_RS23500 (WP_008760379.1, 456 aa)
  (1S,2R)-1-C-(indol-3-yl)glycerol 3-phosphate + L-serine = D-glyceraldehyde 3-phosphate + L-tryptophan + H2O
Not found in this genome: AroG1 (COG0722), AroG2 (COG3200), AroD (COG0710), AroK2 (COG1685), AroH (COG4401)

Pathway or system: Aromatic amino acid biosynthesis.
